Regulon: Bostr.7867s0150 targets
Species: Boechera stricta
Database: PlantRegMap
Method: promoter scan with the factor's binding motif, no further support

Genes with the motif in their promoter (411):
Bostr.13158s0040, Bostr.27991s0209, Bostr.25463s0110, Bostr.26959s0263, Bostr.26527s0302, Bostr.29223s0104, Bostr.19424s0652, Bostr.18351s0289, Bostr.7867s1339, Bostr.30057s0028, Bostr.0556s0440, Bostr.28625s0125, Bostr.2021s0093, Bostr.26833s0005, Bostr.10273s0374, Bostr.12659s0016, Bostr.13671s0251, Bostr.13129s0025, Bostr.13158s0224, Bostr.3640s0038, Bostr.7867s0710, Bostr.12302s0075, Bostr.26527s0452, Bostr.19424s0144, Bostr.7867s0981,
Bostr.18473s0282, Bostr.9345s0013, Bostr.28625s0194, Bostr.14547s0005, Bostr.12659s0011, Bostr.23794s0865, Bostr.3288s0007, Bostr.7128s0382, Bostr.10689s0108, Bostr.1774s0039, Bostr.15697s0368, Bostr.3359s0122, Bostr.25219s0345, Bostr.7128s0532, Bostr.15774s0260, Bostr.3751s0019, Bostr.25993s0419, Bostr.19424s1081, Bostr.7128s0236, Bostr.26833s0969, Bostr.8819s0048, Bostr.6371s0001, Bostr.2902s0189, Bostr.16335s0001, Bostr.10040s0180,
Bostr.26959s0004, Bostr.23794s0201, Bostr.2570s0205, Bostr.19424s0691, Bostr.13158s0039, Bostr.25993s0546, Bostr.19424s0683, Bostr.26959s0314, Bostr.29223s0021, Bostr.26833s0763, Bostr.7867s0906, Bostr.7867s0920, Bostr.26959s0213, Bostr.0568s0233, Bostr.7867s1210, Bostr.10089s0023, Bostr.26675s0156, Bostr.2983s0014, Bostr.26675s0404, Bostr.6864s0215, Bostr.3148s0241, Bostr.1040s0039, Bostr.18473s0295, Bostr.7903s0066, Bostr.0568s0428,
Bostr.23794s0192, Bostr.6864s0267, Bostr.7867s0295, Bostr.7903s0135, Bostr.10689s0107, Bostr.25463s0309, Bostr.2902s0138, Bostr.10273s0470, Bostr.29044s0075, Bostr.13671s0368, Bostr.23794s0078, Bostr.13944s0001, Bostr.8819s0062, Bostr.10040s0037, Bostr.0597s0197, Bostr.3148s0199, Bostr.26833s0484, Bostr.12302s0109, Bostr.26833s0948, Bostr.20129s0196, Bostr.13129s0157, Bostr.0556s0113, Bostr.5763s0031, Bostr.18351s0254, Bostr.19424s0902,
Bostr.10273s0366, Bostr.20505s0157, Bostr.0568s0183, Bostr.3751s0012, Bostr.13129s0132, Bostr.6251s0121, Bostr.23794s0107, Bostr.26833s0920, Bostr.10058s0034, Bostr.10689s0087, Bostr.7867s1523, Bostr.4824s0016, Bostr.25463s0290, Bostr.13129s0028, Bostr.30275s0056, Bostr.25219s0297, Bostr.29044s0076, Bostr.29827s0265, Bostr.13158s0338, Bostr.14547s0006, Bostr.2983s0159, Bostr.26527s0387, Bostr.23794s0267, Bostr.29827s0222, Bostr.0556s0798,
Bostr.19424s0654, Bostr.23794s0365, Bostr.29223s0154, Bostr.15774s0220, Bostr.18473s0318, Bostr.7200s0171, Bostr.20055s0009, Bostr.8169s0049, Bostr.20129s0047, Bostr.10040s0232, Bostr.10040s0272, Bostr.7305s0081, Bostr.0556s0558, Bostr.7867s0961, Bostr.26675s0009, Bostr.26833s0090, Bostr.9600s0019, Bostr.7128s0526, Bostr.20903s0101, Bostr.29246s0036, Bostr.25993s0480, Bostr.0568s0232, Bostr.7128s0420, Bostr.26326s0127, Bostr.23794s0050,
Bostr.10273s0121, Bostr.7903s0017, Bostr.7867s0762, Bostr.26527s0140, Bostr.2570s0346, Bostr.12722s0009, Bostr.30275s0429, Bostr.27895s0009, Bostr.15697s0188, Bostr.10273s0067, Bostr.25993s0405, Bostr.1774s0028, Bostr.18473s0007, Bostr.7128s0546, Bostr.26326s0132, Bostr.12302s0012, Bostr.18473s0008, Bostr.11793s0118, Bostr.25463s0361, Bostr.21382s0001, Bostr.29044s0030, Bostr.12645s0038, Bostr.26833s0742, Bostr.24513s0193, Bostr.13130s0001,
Bostr.26833s0485, Bostr.1460s0038, Bostr.26833s0515, Bostr.3148s0050, Bostr.2128s0089, Bostr.7867s0103, Bostr.27991s0204, Bostr.0556s0087, Bostr.19424s0565, Bostr.3359s0016, Bostr.27991s0180, Bostr.2983s0025, Bostr.20903s0159, Bostr.26833s0633, Bostr.3148s0141, Bostr.25463s0038, Bostr.0556s0563, Bostr.29827s0264, Bostr.23794s0366, Bostr.19424s1039, Bostr.13671s0481, Bostr.6758s0060, Bostr.13671s0213, Bostr.24513s0065, Bostr.6758s0010,
Bostr.19424s0002, Bostr.10273s0147, Bostr.26833s0521, Bostr.19424s0377, Bostr.29514s0066, Bostr.11568s0004, Bostr.19424s0392, Bostr.3279s0034, Bostr.3148s0018, Bostr.22252s0192, Bostr.21419s0001, Bostr.11793s0053, Bostr.26326s0137, Bostr.0124s0178, Bostr.19424s0845, Bostr.7128s0395, Bostr.7867s0001, Bostr.26833s0148, Bostr.27991s0009, Bostr.21942s0005, Bostr.19424s0196, Bostr.25219s0004, Bostr.24513s0194, Bostr.0597s0100, Bostr.1460s0037,
Bostr.13208s0034, Bostr.12302s0087, Bostr.0568s0517, Bostr.7867s1497, Bostr.8169s0058, Bostr.2902s0353, Bostr.24399s0027, Bostr.9638s0072, Bostr.25219s0189, Bostr.15697s0108, Bostr.18473s0178, Bostr.0697s0140, Bostr.20129s0541, Bostr.5022s0068, Bostr.26833s0240, Bostr.20903s0191, Bostr.24399s0024, Bostr.0556s0455, Bostr.25993s0474, Bostr.15697s0413, Bostr.7305s0080, Bostr.26833s0967, Bostr.20903s0001, Bostr.22252s0346, Bostr.23794s0247,
Bostr.7867s0559, Bostr.0568s0243, Bostr.30275s0287, Bostr.16958s0001, Bostr.2902s0092, Bostr.7128s0227, Bostr.18473s0227, Bostr.2021s0097, Bostr.12645s0041, Bostr.6758s0024, Bostr.10273s0345, Bostr.25993s0096, Bostr.13158s0078, Bostr.19424s0489, Bostr.15654s0068, Bostr.13208s0033, Bostr.7867s0124, Bostr.0556s0560, Bostr.0124s0040, Bostr.19424s1004, Bostr.2392s0010, Bostr.17775s0029, Bostr.1460s0145, Bostr.18473s0198, Bostr.25463s0270,
Bostr.22252s0339, Bostr.29044s0066, Bostr.3751s0048, Bostr.0556s0219, Bostr.6864s0268, Bostr.26959s0236, Bostr.25463s0391, Bostr.18351s0003, Bostr.30275s0312, Bostr.6758s0032, Bostr.3979s0001, Bostr.20129s0066, Bostr.25219s0399, Bostr.13671s0257, Bostr.25219s0003, Bostr.2983s0183, Bostr.25993s0220, Bostr.27991s0203, Bostr.13158s0103, Bostr.1040s0060, Bostr.3640s0135, Bostr.0556s0768, Bostr.10199s0113, Bostr.3148s0261, Bostr.7867s0712,
Bostr.7200s0093, Bostr.7867s0109, Bostr.3640s0039, Bostr.20903s0128, Bostr.26959s0008, Bostr.13129s0242, Bostr.19424s1136, Bostr.15697s0144, Bostr.15774s0214, Bostr.7867s0425, Bostr.25993s0408, Bostr.2021s0101, Bostr.23794s0775, Bostr.28625s0031, Bostr.7867s0445, Bostr.19424s1123, Bostr.7867s0414, Bostr.20129s0334, Bostr.20129s0048, Bostr.15697s0192, Bostr.20903s0027, Bostr.23794s0602, Bostr.26833s0795, Bostr.5022s0085, Bostr.10273s0369,
Bostr.7867s0172, Bostr.20129s0544, Bostr.12659s0170, Bostr.0597s0067, Bostr.9638s0014, Bostr.22157s0016, Bostr.29827s0225, Bostr.25219s0239, Bostr.27895s0139, Bostr.26959s0210, Bostr.6251s0082, Bostr.28794s0033, Bostr.25993s0421, Bostr.22252s0347, Bostr.10273s0146, Bostr.19424s0447, Bostr.15697s0141, Bostr.1460s0089, Bostr.29223s0148, Bostr.26959s0212, Bostr.6864s0110, Bostr.26959s0359, Bostr.25463s0381, Bostr.26675s0423, Bostr.13158s0339,
Bostr.2983s0080, Bostr.18473s0288, Bostr.0597s0120, Bostr.19424s0393, Bostr.26833s0442, Bostr.20129s0067, Bostr.7867s0291, Bostr.2983s0046, Bostr.9638s0017, Bostr.25463s0398, Bostr.25463s0104, Bostr.22252s0133, Bostr.22157s0070, Bostr.13208s0032, Bostr.13129s0249, Bostr.0568s0539, Bostr.7867s1230, Bostr.13129s0353, Bostr.2128s0104, Bostr.20505s0017, Bostr.19424s0852, Bostr.3640s0133, Bostr.3148s0109, Bostr.26527s0217, Bostr.6864s0137,
Bostr.9600s0023, Bostr.13129s0110, Bostr.15697s0074, Bostr.7867s1398, Bostr.25219s0007, Bostr.8819s0186, Bostr.25219s0238, Bostr.22252s0132, Bostr.25993s0418, Bostr.0556s0745, Bostr.0124s0158, Bostr.10875s0002, Bostr.10040s0179, Bostr.7200s0119, Bostr.15697s0325, Bostr.14419s0029, Bostr.25219s0259, Bostr.8819s0049, Bostr.5325s0044, Bostr.20129s0065, Bostr.30275s0071, Bostr.15697s0177, Bostr.2902s0192, Bostr.29827s0224, Bostr.13208s0023,
Bostr.27895s0164, Bostr.3148s0122, Bostr.7867s0105, Bostr.9345s0017, Bostr.7867s0145, Bostr.18351s0011, Bostr.15697s0014, Bostr.26326s0085, Bostr.22252s0069, Bostr.28625s0310, Bostr.29514s0021
